Organism: Sphingobacterium wenxiniae. Proteins placed by automatic annotation (unreviewed entries).

Sub-pathway: L-glutamate from L-proline
Step 2 of 2: L-glutamate gamma-semialdehyde dehydrogenase (EC 1.2.1.88). Genes: SAMN05660206_101230 (A0A1I6P1G0)
  L-glutamate 5-semialdehyde + NAD(+) + H2O = L-glutamate + NADH + 2 H(+) [RHEA:30235]

Pathway: L-proline degradation into L-glutamate (amino-acid degradation) in Sphingobacterium wenxiniae.
